Organism: Chryseobacterium aquifrigidense. Proteins placed by automatic annotation (unreviewed entries).

Member: tRNA-guanosine(34) preQ1 transglycosylase (EC 2.4.2.29). Genes: tgt (FB551_3549, A0A543EC40)
  7-aminomethyl-7-carbaguanine + guanosine(34) in tRNA = 7-aminomethyl-7-carbaguanosine(34) in tRNA + guanine [RHEA:24104]
Member: S-adenosylmethionine:tRNA ribosyltransferase-isomerase (EC 2.4.99.17). Genes: queA (FB551_2128, A0A543ELF9)
  7-aminomethyl-7-carbaguanosine(34) in tRNA + S-adenosyl-L-methionine = epoxyqueuosine(34) in tRNA + adenine + L-methionine + 2 H(+) [RHEA:32155]
Member: epoxyqueuosine reductase (EC 1.17.99.6). Genes: queG (FB551_0148, A0A543EFX2)
  epoxyqueuosine(34) in tRNA + AH2 = queuosine(34) in tRNA + A + H2O [RHEA:32159]

Pathway: tRNA-queuosine biosynthesis (trna modification) in Chryseobacterium aquifrigidense.
